Sevir.4G256600 targets
Setaria viridis, PlantRegMap

Method: promoter scan with the factor's binding motif, no further support

Genes with the motif in their promoter (1120):
Sevir.1G000500, Sevir.1G001300, Sevir.1G001700, Sevir.1G004700, Sevir.1G004800, Sevir.1G008300, Sevir.1G009500, Sevir.1G022100, Sevir.1G027500, Sevir.1G030100, Sevir.1G032000, Sevir.1G039800, Sevir.1G042300, Sevir.1G042700, Sevir.1G051100, Sevir.1G051200, Sevir.1G051300, Sevir.1G059000, Sevir.1G061000, Sevir.1G061100, Sevir.1G065300, Sevir.1G070000, Sevir.1G077500, Sevir.1G082800, Sevir.1G087500,
Sevir.1G089500, Sevir.1G090000, Sevir.1G096200, Sevir.1G102200, Sevir.1G102700, Sevir.1G103800, Sevir.1G104000, Sevir.1G106500, Sevir.1G110500, Sevir.1G113400, Sevir.1G113900, Sevir.1G115300, Sevir.1G121100, Sevir.1G123200, Sevir.1G129600, Sevir.1G136000, Sevir.1G136300, Sevir.1G142600, Sevir.1G143100, Sevir.1G147400, Sevir.1G147500, Sevir.1G151200, Sevir.1G153000, Sevir.1G153800, Sevir.1G154500,
Sevir.1G157100, Sevir.1G160100, Sevir.1G160200, Sevir.1G160900, Sevir.1G161700, Sevir.1G162800, Sevir.1G168200, Sevir.1G170300, Sevir.1G172900, Sevir.1G174500, Sevir.1G177600, Sevir.1G178100, Sevir.1G182400, Sevir.1G182800, Sevir.1G184900, Sevir.1G187300, Sevir.1G189800, Sevir.1G196200, Sevir.1G201900, Sevir.1G204000, Sevir.1G204300, Sevir.1G206600, Sevir.1G210100, Sevir.1G215200, Sevir.1G218100,
Sevir.1G221100, Sevir.1G221500, Sevir.1G226200, Sevir.1G232000, Sevir.1G233000, Sevir.1G234100, Sevir.1G237400, Sevir.1G238100, Sevir.1G238500, Sevir.1G242700, Sevir.1G246500, Sevir.1G254000, Sevir.1G255600, Sevir.1G259900, Sevir.1G264100, Sevir.1G266100, Sevir.1G266900, Sevir.1G271100, Sevir.1G273800, Sevir.1G281000, Sevir.1G281400, Sevir.1G281500, Sevir.1G296700, Sevir.1G296900, Sevir.1G297400,
Sevir.1G310500, Sevir.1G315500, Sevir.1G318300, Sevir.1G326500, Sevir.1G326900, Sevir.1G328700, Sevir.1G331200, Sevir.1G331600, Sevir.1G334200, Sevir.1G336900, Sevir.1G342700, Sevir.1G344300, Sevir.1G346000, Sevir.1G352300, Sevir.1G355300, Sevir.1G359000, Sevir.1G369700, Sevir.1G372300, Sevir.1G372500, Sevir.1G373400, Sevir.1G378400, Sevir.1G378900, Sevir.1G379200, Sevir.1G379300, Sevir.1G380300,
Sevir.1G382700, Sevir.1G383600, Sevir.1G383700, Sevir.1G384800, Sevir.1G385700, Sevir.1G386800, Sevir.2G001400, Sevir.2G003500, Sevir.2G004600, Sevir.2G005100, Sevir.2G007600, Sevir.2G008900, Sevir.2G011000, Sevir.2G011300, Sevir.2G011800, Sevir.2G015000, Sevir.2G016200, Sevir.2G016400, Sevir.2G016600, Sevir.2G017900, Sevir.2G020300, Sevir.2G022700, Sevir.2G023500, Sevir.2G024300, Sevir.2G028500,
Sevir.2G031500, Sevir.2G032400, Sevir.2G032600, Sevir.2G033500, Sevir.2G035900, Sevir.2G042000, Sevir.2G044700, Sevir.2G048700, Sevir.2G050400, Sevir.2G054300, Sevir.2G059000, Sevir.2G059100, Sevir.2G061200, Sevir.2G062000, Sevir.2G062100, Sevir.2G067100, Sevir.2G068300, Sevir.2G071600, Sevir.2G073900, Sevir.2G078100, Sevir.2G083100, Sevir.2G086000, Sevir.2G088000, Sevir.2G093400, Sevir.2G095000,
Sevir.2G098200, Sevir.2G099400, Sevir.2G100500, Sevir.2G103100, Sevir.2G104000, Sevir.2G106900, Sevir.2G107900, Sevir.2G109200, Sevir.2G112900, Sevir.2G117700, Sevir.2G118200, Sevir.2G121000, Sevir.2G123800, Sevir.2G125400, Sevir.2G128500, Sevir.2G134000, Sevir.2G134300, Sevir.2G134500, Sevir.2G134700, Sevir.2G134800, Sevir.2G136700, Sevir.2G141200, Sevir.2G143700, Sevir.2G145600, Sevir.2G146100,
Sevir.2G148600, Sevir.2G148700, Sevir.2G149300, Sevir.2G150400, Sevir.2G154900, Sevir.2G156100, Sevir.2G160200, Sevir.2G167700, Sevir.2G169400, Sevir.2G174100, Sevir.2G175000, Sevir.2G178400, Sevir.2G178600, Sevir.2G180100, Sevir.2G180400, Sevir.2G185000, Sevir.2G196400, Sevir.2G200800, Sevir.2G207600, Sevir.2G209100, Sevir.2G214800, Sevir.2G215300, Sevir.2G218000, Sevir.2G220300, Sevir.2G221100,
Sevir.2G230800, Sevir.2G232300, Sevir.2G237300, Sevir.2G241100, Sevir.2G244500, Sevir.2G244800, Sevir.2G253300, Sevir.2G262000, Sevir.2G265800, Sevir.2G267000, Sevir.2G272000, Sevir.2G272800, Sevir.2G276000, Sevir.2G276600, Sevir.2G302300, Sevir.2G313800, Sevir.2G319700, Sevir.2G322600, Sevir.2G326000, Sevir.2G332600, Sevir.2G333800, Sevir.2G334800, Sevir.2G346900, Sevir.2G347000, Sevir.2G348900,
Sevir.2G367000, Sevir.2G368700, Sevir.2G373300, Sevir.2G374100, Sevir.2G375400, Sevir.2G375500, Sevir.2G377500, Sevir.2G382300, Sevir.2G385800, Sevir.2G392900, Sevir.2G394000, Sevir.2G394200, Sevir.2G394300, Sevir.2G400500, Sevir.2G401400, Sevir.2G407400, Sevir.2G409600, Sevir.2G417800, Sevir.2G419300, Sevir.2G419800, Sevir.2G436300, Sevir.2G436700, Sevir.2G438700, Sevir.2G440100, Sevir.2G440600,
Sevir.2G441700, Sevir.2G442600, Sevir.2G448000, Sevir.2G453300, Sevir.3G002400, Sevir.3G003100, Sevir.3G004300, Sevir.3G008600, Sevir.3G011400, Sevir.3G015100, Sevir.3G017800, Sevir.3G025800, Sevir.3G034700, Sevir.3G035600, Sevir.3G043500, Sevir.3G044400, Sevir.3G044500, Sevir.3G051000, Sevir.3G054300, Sevir.3G057900, Sevir.3G059800, Sevir.3G061300, Sevir.3G068100, Sevir.3G068900, Sevir.3G070200,
Sevir.3G079500, Sevir.3G084900, Sevir.3G086000, Sevir.3G087700, Sevir.3G087900, Sevir.3G094000, Sevir.3G094500, Sevir.3G096700, Sevir.3G099000, Sevir.3G102600, Sevir.3G107100, Sevir.3G116900, Sevir.3G120800, Sevir.3G124400, Sevir.3G135200, Sevir.3G139100, Sevir.3G142300, Sevir.3G143800, Sevir.3G146900, Sevir.3G149800, Sevir.3G152400, Sevir.3G154000, Sevir.3G154100, Sevir.3G154800, Sevir.3G163200,
Sevir.3G165600, Sevir.3G166800, Sevir.3G167200, Sevir.3G169500, Sevir.3G184600, Sevir.3G184800, Sevir.3G187600, Sevir.3G188700, Sevir.3G189800, Sevir.3G192400, Sevir.3G194100, Sevir.3G195500, Sevir.3G197300, Sevir.3G205100, Sevir.3G206000, Sevir.3G212700, Sevir.3G215600, Sevir.3G219400, Sevir.3G220100, Sevir.3G226700, Sevir.3G227100, Sevir.3G232500, Sevir.3G232800, Sevir.3G235200, Sevir.3G238000,
Sevir.3G238600, Sevir.3G240000, Sevir.3G246800, Sevir.3G251000, Sevir.3G254000, Sevir.3G260500, Sevir.3G261800, Sevir.3G263800, Sevir.3G270400, Sevir.3G271400, Sevir.3G276900, Sevir.3G278100, Sevir.3G283100, Sevir.3G283400, Sevir.3G293400, Sevir.3G299400, Sevir.3G299800, Sevir.3G303300, Sevir.3G304500, Sevir.3G307100, Sevir.3G307600, Sevir.3G307900, Sevir.3G309600, Sevir.3G309700, Sevir.3G311000,
Sevir.3G311500, Sevir.3G314500, Sevir.3G314600, Sevir.3G318700, Sevir.3G319800, Sevir.3G321000, Sevir.3G323500, Sevir.3G329000, Sevir.3G329800, Sevir.3G334600, Sevir.3G334700, Sevir.3G336400, Sevir.3G338200, Sevir.3G338900, Sevir.3G341800, Sevir.3G350700, Sevir.3G352900, Sevir.3G353500, Sevir.3G356200, Sevir.3G356300, Sevir.3G359100, Sevir.3G362300, Sevir.3G364100, Sevir.3G365100, Sevir.3G369400,
Sevir.3G370000, Sevir.3G370700, Sevir.3G375600, Sevir.3G380900, Sevir.3G382800, Sevir.3G383700, Sevir.3G389600, Sevir.3G389700, Sevir.3G389800, Sevir.3G390200, Sevir.3G397200, Sevir.3G400600, Sevir.3G401100, Sevir.3G404900, Sevir.3G408100, Sevir.3G409400, Sevir.3G410000, Sevir.3G412100, Sevir.3G413300, Sevir.3G418700, Sevir.3G425600, Sevir.3G426000, Sevir.3G426900, Sevir.3G427000, Sevir.3G427100,
Sevir.4G000900, Sevir.4G007000, Sevir.4G008400, Sevir.4G008700, Sevir.4G009700, Sevir.4G015900, Sevir.4G019600, Sevir.4G023300, Sevir.4G024000, Sevir.4G026100, Sevir.4G029700, Sevir.4G032000, Sevir.4G032100, Sevir.4G038800, Sevir.4G049800, Sevir.4G058900, Sevir.4G059100, Sevir.4G060300, Sevir.4G061600, Sevir.4G062300, Sevir.4G076100, Sevir.4G079700, Sevir.4G090400, Sevir.4G095500, Sevir.4G096200,
Sevir.4G098200, Sevir.4G103300, Sevir.4G108500, Sevir.4G109600, Sevir.4G109900, Sevir.4G111700, Sevir.4G112400, Sevir.4G113700, Sevir.4G115600, Sevir.4G117200, Sevir.4G123100, Sevir.4G124800, Sevir.4G125800, Sevir.4G127100, Sevir.4G127700, Sevir.4G129100, Sevir.4G133800, Sevir.4G135600, Sevir.4G139800, Sevir.4G140100, Sevir.4G142200, Sevir.4G146600, Sevir.4G153100, Sevir.4G155400, Sevir.4G159500,
Sevir.4G164600, Sevir.4G167500, Sevir.4G169700, Sevir.4G170100, Sevir.4G177100, Sevir.4G184200, Sevir.4G188000, Sevir.4G191000, Sevir.4G196300, Sevir.4G204100, Sevir.4G204600, Sevir.4G216200, Sevir.4G226600, Sevir.4G230600, Sevir.4G230700, Sevir.4G232600, Sevir.4G233200, Sevir.4G233700, Sevir.4G235700, Sevir.4G250000, Sevir.4G254100, Sevir.4G255800, Sevir.4G258000, Sevir.4G260600, Sevir.4G264700,
Sevir.4G268900, Sevir.4G273900, Sevir.4G274000, Sevir.4G276100, Sevir.4G279300, Sevir.4G285200, Sevir.4G286400, Sevir.4G290100, Sevir.4G290200, Sevir.4G292600, Sevir.4G294200, Sevir.4G294300, Sevir.4G294900, Sevir.4G298300, Sevir.4G304600, Sevir.4G305000, Sevir.5G001100, Sevir.5G001500, Sevir.5G004700, Sevir.5G006700, Sevir.5G008100, Sevir.5G008900, Sevir.5G016400, Sevir.5G017200, Sevir.5G018000,
Sevir.5G024700, Sevir.5G024800, Sevir.5G027000, Sevir.5G032300, Sevir.5G035700, Sevir.5G036200, Sevir.5G036500, Sevir.5G037200, Sevir.5G046400, Sevir.5G054200, Sevir.5G054600, Sevir.5G054700, Sevir.5G055000, Sevir.5G055300, Sevir.5G058000, Sevir.5G058300, Sevir.5G061600, Sevir.5G063600, Sevir.5G064800, Sevir.5G065500, Sevir.5G067400, Sevir.5G067700, Sevir.5G070100, Sevir.5G074900, Sevir.5G075200,
Sevir.5G077900, Sevir.5G078700, Sevir.5G081100, Sevir.5G085700, Sevir.5G110700, Sevir.5G112600, Sevir.5G112800, Sevir.5G114700, Sevir.5G115000, Sevir.5G115200, Sevir.5G122600, Sevir.5G123800, Sevir.5G125100, Sevir.5G128200, Sevir.5G128400, Sevir.5G132000, Sevir.5G136600, Sevir.5G142600, Sevir.5G153700, Sevir.5G154500, Sevir.5G154600, Sevir.5G155700, Sevir.5G162800, Sevir.5G163400, Sevir.5G167200,
Sevir.5G170000, Sevir.5G170300, Sevir.5G172000, Sevir.5G174100, Sevir.5G175100, Sevir.5G175500, Sevir.5G180700, Sevir.5G186800, Sevir.5G197400, Sevir.5G201400, Sevir.5G202900, Sevir.5G204200, Sevir.5G204300, Sevir.5G204500, Sevir.5G209300, Sevir.5G212800, Sevir.5G213300, Sevir.5G217100, Sevir.5G218500, Sevir.5G230200, Sevir.5G239600, Sevir.5G259500, Sevir.5G261400, Sevir.5G267400, Sevir.5G271400,
Sevir.5G272500, Sevir.5G272900, Sevir.5G283800, Sevir.5G285300, Sevir.5G286100, Sevir.5G296300, Sevir.5G296700, Sevir.5G299500, Sevir.5G304800, Sevir.5G305300, Sevir.5G307500, Sevir.5G315200, Sevir.5G315900, Sevir.5G318300, Sevir.5G318500, Sevir.5G325600, Sevir.5G327700, Sevir.5G330400, Sevir.5G337700, Sevir.5G338500, Sevir.5G346500, Sevir.5G346800, Sevir.5G349300, Sevir.5G352200, Sevir.5G355600,
Sevir.5G367700, Sevir.5G375900, Sevir.5G386000, Sevir.5G391600, Sevir.5G403100, Sevir.5G416600, Sevir.5G419100, Sevir.5G419200, Sevir.5G422100, Sevir.5G423500, Sevir.5G424100, Sevir.5G430900, Sevir.5G435000, Sevir.5G436900, Sevir.5G440300, Sevir.5G442400, Sevir.5G442800, Sevir.5G447200, Sevir.5G448400, Sevir.5G449700, Sevir.5G451000, Sevir.5G451400, Sevir.5G454900, Sevir.5G455600, Sevir.5G459900,
Sevir.5G464900, Sevir.5G465900, Sevir.5G466000, Sevir.5G466900, Sevir.5G471900, Sevir.5G472500, Sevir.5G474300, Sevir.5G474400, Sevir.5G475000, Sevir.5G476000, Sevir.6G003300, Sevir.6G004100, Sevir.6G006000, Sevir.6G008600, Sevir.6G009000, Sevir.6G011300, Sevir.6G012800, Sevir.6G013200, Sevir.6G015300, Sevir.6G022000, Sevir.6G024100, Sevir.6G028400, Sevir.6G036000, Sevir.6G037700, Sevir.6G042500,
Sevir.6G043400, Sevir.6G048200, Sevir.6G053100, Sevir.6G066800, Sevir.6G067900, Sevir.6G068300, Sevir.6G068400, Sevir.6G069900, Sevir.6G072200, Sevir.6G072700, Sevir.6G072800, Sevir.6G073400, Sevir.6G075400, Sevir.6G077200, Sevir.6G079200, Sevir.6G084500, Sevir.6G085300, Sevir.6G086100, Sevir.6G086600, Sevir.6G090500, Sevir.6G093800, Sevir.6G096100, Sevir.6G102300, Sevir.6G102600, Sevir.6G103100,
Sevir.6G106000, Sevir.6G107600, Sevir.6G109400, Sevir.6G114500, Sevir.6G116900, Sevir.6G119200, Sevir.6G121800, Sevir.6G124600, Sevir.6G126100, Sevir.6G126400, Sevir.6G128700, Sevir.6G131900, Sevir.6G135000, Sevir.6G137700, Sevir.6G141300, Sevir.6G142900, Sevir.6G154900, Sevir.6G162000, Sevir.6G163100, Sevir.6G167700, Sevir.6G167800, Sevir.6G170900, Sevir.6G172000, Sevir.6G174600, Sevir.6G175800,
Sevir.6G176100, Sevir.6G176400, Sevir.6G178400, Sevir.6G178900, Sevir.6G181900, Sevir.6G188000, Sevir.6G188900, Sevir.6G190700, Sevir.6G193500, Sevir.6G194800, Sevir.6G198800, Sevir.6G202100, Sevir.6G202200, Sevir.6G208600, Sevir.6G210100, Sevir.6G211700, Sevir.6G220000, Sevir.6G220800, Sevir.6G229000, Sevir.6G229700, Sevir.6G230700, Sevir.6G233600, Sevir.6G246600, Sevir.6G256800, Sevir.6G257700,
Sevir.7G001700, Sevir.7G001800, Sevir.7G002700, Sevir.7G006200, Sevir.7G007100, Sevir.7G007200, Sevir.7G010200, Sevir.7G010900, Sevir.7G012300, Sevir.7G014600, Sevir.7G015800, Sevir.7G019200, Sevir.7G019400, Sevir.7G029200, Sevir.7G033900, Sevir.7G035700, Sevir.7G035800, Sevir.7G036900, Sevir.7G049300, Sevir.7G050000, Sevir.7G058500, Sevir.7G072200, Sevir.7G075100, Sevir.7G075200, Sevir.7G076600,
Sevir.7G087000, Sevir.7G096200, Sevir.7G097900, Sevir.7G103000, Sevir.7G111700, Sevir.7G112100, Sevir.7G113600, Sevir.7G121200, Sevir.7G126200, Sevir.7G131900, Sevir.7G132700, Sevir.7G142300, Sevir.7G144100, Sevir.7G144200, Sevir.7G149700, Sevir.7G150500, Sevir.7G150800, Sevir.7G154800, Sevir.7G160100, Sevir.7G172900, Sevir.7G173700, Sevir.7G175500, Sevir.7G175700, Sevir.7G176200, Sevir.7G176300,
Sevir.7G179300, Sevir.7G179800, Sevir.7G190700, Sevir.7G197800, Sevir.7G199100, Sevir.7G202800, Sevir.7G206000, Sevir.7G215200, Sevir.7G215800, Sevir.7G217500, Sevir.7G220200, Sevir.7G223500, Sevir.7G231100, Sevir.7G236800, Sevir.7G255400, Sevir.7G255600, Sevir.7G256000, Sevir.7G257700, Sevir.7G259600, Sevir.7G261000, Sevir.7G263300, Sevir.7G272000, Sevir.7G272400, Sevir.7G277000, Sevir.7G288600,
Sevir.7G288700, Sevir.7G296100, Sevir.7G298700, Sevir.7G301000, Sevir.7G304200, Sevir.7G304400, Sevir.7G309100, Sevir.7G314000, Sevir.7G317900, Sevir.7G321800, Sevir.7G327600, Sevir.7G328500, Sevir.7G330700, Sevir.7G331200, Sevir.7G336400, Sevir.7G339400, Sevir.7G339600, Sevir.7G339800, Sevir.8G000800, Sevir.8G002700, Sevir.8G003300, Sevir.8G006900, Sevir.8G007500, Sevir.8G010800, Sevir.8G014000,
Sevir.8G014700, Sevir.8G015000, Sevir.8G016200, Sevir.8G017100, Sevir.8G019500, Sevir.8G021000, Sevir.8G021400, Sevir.8G021700, Sevir.8G023700, Sevir.8G025000, Sevir.8G030400, Sevir.8G031900, Sevir.8G033000, Sevir.8G033500, Sevir.8G034400, Sevir.8G040400, Sevir.8G045000, Sevir.8G054200, Sevir.8G059400, Sevir.8G066500, Sevir.8G067600, Sevir.8G068900, Sevir.8G071600, Sevir.8G073600, Sevir.8G074600,
Sevir.8G082300, Sevir.8G084900, Sevir.8G087100, Sevir.8G088600, Sevir.8G093500, Sevir.8G100500, Sevir.8G105300, Sevir.8G107500, Sevir.8G112200, Sevir.8G113700, Sevir.8G116200, Sevir.8G116600, Sevir.8G118600, Sevir.8G122100, Sevir.8G124600, Sevir.8G124900, Sevir.8G125200, Sevir.8G127900, Sevir.8G130600, Sevir.8G132000, Sevir.8G133900, Sevir.8G139300, Sevir.8G139900, Sevir.8G140900, Sevir.8G141300,
Sevir.8G141400, Sevir.8G142700, Sevir.8G142800, Sevir.8G142900, Sevir.8G146600, Sevir.8G148600, Sevir.8G150600, Sevir.8G160700, Sevir.8G162000, Sevir.8G163300, Sevir.8G165900, Sevir.8G170100, Sevir.8G176900, Sevir.8G179600, Sevir.8G180700, Sevir.8G185700, Sevir.8G186000, Sevir.8G186900, Sevir.8G188100, Sevir.8G194900, Sevir.8G196400, Sevir.8G198100, Sevir.8G198400, Sevir.8G199600, Sevir.8G206300,
Sevir.8G207000, Sevir.8G208300, Sevir.8G208900, Sevir.8G213100, Sevir.8G219500, Sevir.8G221500, Sevir.8G223400, Sevir.8G223800, Sevir.8G224900, Sevir.8G228100, Sevir.8G228200, Sevir.8G228900, Sevir.8G232100, Sevir.8G235500, Sevir.8G238200, Sevir.8G245300, Sevir.8G246000, Sevir.8G251000, Sevir.8G253300, Sevir.8G260200, Sevir.8G262300, Sevir.8G263100, Sevir.9G000900, Sevir.9G001900, Sevir.9G002600,
Sevir.9G003300, Sevir.9G009800, Sevir.9G009900, Sevir.9G014100, Sevir.9G014700, Sevir.9G015700, Sevir.9G022900, Sevir.9G026700, Sevir.9G029200, Sevir.9G030300, Sevir.9G040900, Sevir.9G042900, Sevir.9G045300, Sevir.9G045400, Sevir.9G047400, Sevir.9G051100, Sevir.9G051900, Sevir.9G052600, Sevir.9G060700, Sevir.9G064000, Sevir.9G065300, Sevir.9G073000, Sevir.9G081900, Sevir.9G086900, Sevir.9G087300,
Sevir.9G094400, Sevir.9G096800, Sevir.9G096900, Sevir.9G097900, Sevir.9G100700, Sevir.9G101300, Sevir.9G105300, Sevir.9G116000, Sevir.9G117100, Sevir.9G123100, Sevir.9G125400, Sevir.9G132600, Sevir.9G133100, Sevir.9G139000, Sevir.9G141700, Sevir.9G147100, Sevir.9G150800, Sevir.9G154900, Sevir.9G156600, Sevir.9G158700, Sevir.9G159600, Sevir.9G160900, Sevir.9G170200, Sevir.9G172200, Sevir.9G173700,
Sevir.9G175600, Sevir.9G176400, Sevir.9G178900, Sevir.9G180000, Sevir.9G187400, Sevir.9G188000, Sevir.9G194600, Sevir.9G202000, Sevir.9G211100, Sevir.9G211300, Sevir.9G212900, Sevir.9G221700, Sevir.9G222200, Sevir.9G226000, Sevir.9G232000, Sevir.9G232300, Sevir.9G236300, Sevir.9G239200, Sevir.9G243400, Sevir.9G245200, Sevir.9G250300, Sevir.9G250800, Sevir.9G252900, Sevir.9G253000, Sevir.9G253500,
Sevir.9G253600, Sevir.9G254200, Sevir.9G258300, Sevir.9G263100, Sevir.9G271200, Sevir.9G272200, Sevir.9G272900, Sevir.9G278400, Sevir.9G280000, Sevir.9G281800, Sevir.9G282000, Sevir.9G283200, Sevir.9G285900, Sevir.9G287900, Sevir.9G289500, Sevir.9G293200, Sevir.9G298000, Sevir.9G299100, Sevir.9G299900, Sevir.9G302500, Sevir.9G305700, Sevir.9G309600, Sevir.9G310000, Sevir.9G310900, Sevir.9G312500,
Sevir.9G327300, Sevir.9G340100, Sevir.9G340400, Sevir.9G341200, Sevir.9G344500, Sevir.9G348300, Sevir.9G353000, Sevir.9G361100, Sevir.9G369700, Sevir.9G370600, Sevir.9G374400, Sevir.9G376600, Sevir.9G393900, Sevir.9G395100, Sevir.9G398400, Sevir.9G404200, Sevir.9G410600, Sevir.9G412400, Sevir.9G414500, Sevir.9G417500, Sevir.9G418400, Sevir.9G443100, Sevir.9G453600, Sevir.9G456500, Sevir.9G456700,
Sevir.9G457500, Sevir.9G459100, Sevir.9G462300, Sevir.9G468100, Sevir.9G473100, Sevir.9G476200, Sevir.9G476500, Sevir.9G477200, Sevir.9G479300, Sevir.9G483500, Sevir.9G485500, Sevir.9G486000, Sevir.9G488500, Sevir.9G493500, Sevir.9G495200, Sevir.9G497000, Sevir.9G498800, Sevir.9G499100, Sevir.9G501500, Sevir.9G510000, Sevir.9G517800, Sevir.9G519300, Sevir.9G519400, Sevir.9G524300, Sevir.9G542900,
Sevir.9G548400, Sevir.9G552200, Sevir.9G567200, Sevir.9G567800, Sevir.9G573300, Sevir.9G582800, Sevir.9G582900, Sevir.9G583400, Sevir.J001500, Sevir.J004000, Sevir.J005700, Sevir.J005800, Sevir.J006600, Sevir.J007200, Sevir.J008600, Sevir.J009000, Sevir.J009900, Sevir.J011100, Sevir.J014300, Sevir.J014600
